UMP biosynthesis via salvage pathway in Leuconostoc mesenteroides subsp. mesenteroides ATCC 8293

Class: Pyrimidine metabolism. Proteins placed by automatic annotation (unreviewed entries).

Sub-pathway: UMP from uracil
Step 1 of 1: uracil phosphoribosyltransferase (EC 2.4.2.9). Genes: upp (LEUM_1439, Q03W90)
  UMP + diphosphate = 5-phospho-alpha-D-ribose 1-diphosphate + uracil [RHEA:13017]
